Glycogen biosynthesis in Rhizopus azygosporus

Class: Glycan biosynthesis. Proteins placed by automatic annotation (unreviewed entries).

Member: glycogen(starch) synthase (EC 2.4.1.11). Genes: CU097_014134 (A0A367JWA5), GSY1_1 (CU097_002132, A0A367K1D8), GSY1_2 (CU097_013592, A0A367KAI9)
  [(1->4)-alpha-D-glucosyl](n) + UDP-alpha-D-glucose = [(1->4)-alpha-D-glucosyl](n+1) + UDP + H(+) [RHEA:18549]
Other members. Genes: GLC3_1 (CU097_004774, A0A367J825), GLC3_2 (CU097_011104, A0A367JZ13)
